S-adenosylmethioninamine biosynthesis in Mycolicibacterium mucogenicum DSM 44124

Class: Amine and polyamine biosynthesis. Proteins placed by automatic annotation (unreviewed entries).

Sub-pathway: S-adenosylmethioninamine from S-adenosyl-L-methionine
Step 1 of 1: adenosylmethionine decarboxylase (EC 4.1.1.50). Genes: speD (C1S78_029125, A0A8E4R894)
  S-adenosyl-L-methionine + H(+) = S-adenosyl 3-(methylsulfanyl)propylamine + CO2 [RHEA:15981]
